# Carotenoid biosynthesis - Thioclava electrotropha
KEGG pathway tec00906
Organism: Thioclava electrotropha (Prokaryotes > Bacteria > Alphaproteobacteria > Thioclava)
Projected from a reference pathway through KEGG orthologs, so not all of it need apply to this organism.
Class: Metabolism > Metabolism of terpenoids and polyketides

Reactions:
Geranylgeranyl diphosphate => Prephytoene diphosphate. 2 Geranylgeranyl diphosphate <=> Diphosphate + Prephytoene diphosphate (R02065, EC 2.5.1.32). Catalysed by 15-cis-phytoene synthase: AKL02_009840.
Prephytoene diphosphate => 15-cis-Phytoene. Prephytoene diphosphate <=> Diphosphate + 15-cis-Phytoene (R04218, EC 2.5.1.32). Catalysed by 15-cis-phytoene synthase: AKL02_009840.
Prephytoene diphosphate => 15-cis-Phytoene. Prephytoene diphosphate <=> all-trans-Phytoene + Diphosphate (R07270, EC 2.5.1.32). Catalysed by 15-cis-phytoene synthase: AKL02_009840.
